Aromatic Compound degradation in Henriciella litoralis DSM 22014
Subsystem of EMBL GEMs Henriciella litoralis DSM 22014, a genome-scale metabolic model of Henriciella litoralis DSM 22014. It holds 3 reactions and 1 gene.
The model file names no subsystems; reactions are grouped by the subsystem or pathway that their identifiers have in BiGG, VMH, KEGG or MetaCyc, so a group may be only a fragment of its pathway.

- CoA + 4 H+ + O-Succinylbenzoyl-CoA ⇌ Succinyl-CoA + Benzoyl-CoA in the cytosol. Benzoylsuccinyl-CoA thiolase, no gene assigned.
- 4 H+ + Succinyl-CoA + Benzoate ⇌ Succinate + Benzoyl-CoA in the cytosol. Succinyl:benzoate CoA transferase, encoded by WP_084421626.1.
- 4-Hydroxybenzoate + Succinyl-CoA ⇌ Succinate + 4 hydroxybenoyl CoA in the cytosol. Succinyl:4-hydroxybenzoate CoA transferase, encoded by WP_084421626.1.